Pathway: Ribosome - Leptotrichia rugosa
KEGG pathway lrug03010
Organism: Leptotrichia rugosa (Prokaryotes > Bacteria > Fusobacteriota > Leptotrichia)
Derived from the reference map by orthology, which does not show that the pathway is active here.
Only part of this genome's gene assignments is listed here.
Class: Genetic Information Processing > Translation

Genes:
- rplA (AB8B22_03790): large subunit ribosomal protein L1 [K02863]
- rplJ (AB8B22_03125): large subunit ribosomal protein L10 [K02864]
- rplK (AB8B22_03785): large subunit ribosomal protein L11 [K02867]
- rplM (AB8B22_03105): 50S ribosomal protein L13 [K02871]
- rplN (AB8B22_10300): large subunit ribosomal protein L14 [K02874]
- rplO (AB8B22_10255): large subunit ribosomal protein L15 [K02876]
- rplP (AB8B22_10315): large subunit ribosomal protein L16 [K02878]
- rplQ (AB8B22_00380): large subunit ribosomal protein L17 [K02879]
- rplR (AB8B22_10270): large subunit ribosomal protein L18 [K02881]
- rplT (AB8B22_05625): large subunit ribosomal protein L20 [K02887]
- rplU (AB8B22_05830): large subunit ribosomal protein L21 [K02888]
- rplV (AB8B22_10325): large subunit ribosomal protein L22 [K02890]
- rplW (AB8B22_10340): large subunit ribosomal protein L23 [K02892]
- rplX (AB8B22_10295): large subunit ribosomal protein L24 [K02895]
- rpmA (AB8B22_05820): large subunit ribosomal protein L27 [K02899]
- rpmB (AB8B22_09775): large subunit ribosomal protein L28 [K02902]
- rpmC (AB8B22_10310): large subunit ribosomal protein L29 [K02904]
- rplC (AB8B22_10350): large subunit ribosomal protein L3 [K02906]
- rpmD (AB8B22_10260): large subunit ribosomal protein L30 [K02907]
- rpmF (AB8B22_03225): large subunit ribosomal protein L32 [K02911]
- rpmG (AB8B22_03765): large subunit ribosomal protein L33 [K02913]
- rpmJ (AB8B22_00355): large subunit ribosomal protein L36 [K02919]
- rplE (AB8B22_10290): large subunit ribosomal protein L5 [K02931]
- rplL (AB8B22_03130): large subunit ribosomal protein L7/L12 [K02935]
- rplI (AB8B22_02725): large subunit ribosomal protein L9 [K02939]
- rpsK (AB8B22_00365): small subunit ribosomal protein S11 [K02948]
- rpsM (AB8B22_00360): small subunit ribosomal protein S13 [K02952]
- rpsN (AB8B22_10285): small subunit ribosomal protein S14 [K02954]
- rpsO (AB8B22_04565): small subunit ribosomal protein S15 [K02956]
- rpsP (AB8B22_06915): small subunit ribosomal protein S16 [K02959]
- rpsQ (AB8B22_10305): small subunit ribosomal protein S17 [K02961]
- rpsR (AB8B22_10620): small subunit ribosomal protein S18 [K02963]
- rpsS (AB8B22_10330): small subunit ribosomal protein S19 [K02965]
- rpsB (AB8B22_08880): small subunit ribosomal protein S2 [K02967]
- rpsC (AB8B22_10320): small subunit ribosomal protein S3 [K02982]
- rpsD (AB8B22_00370): small subunit ribosomal protein S4 [K02986]
- rpsE (AB8B22_10265): small subunit ribosomal protein S5 [K02988]
- rpsF (AB8B22_10610): small subunit ribosomal protein S6 [K02990]
- rpsG (AB8B22_10370): small subunit ribosomal protein S7 [K02992]
- rpsH (AB8B22_10280): small subunit ribosomal protein S8 [K02994]
- rpsI (AB8B22_03100): small subunit ribosomal protein S9 [K02996]
